DNA damage response > DNA repair mechanisms > nonhomologous end-joining repair (NHEJ)
Galdieria sulphuraria, MapMan bin assignment (Mercator4 X4, Ensembl Plants 39)

Identifier: 14.5.5
Parent bin: DNA damage response > DNA repair mechanisms
Child terms with annotated genes: DNA damage response > DNA repair mechanisms > nonhomologous end-joining repair (NHEJ) > Ku70-Ku80 helicase complex (2); DNA damage response > DNA repair mechanisms > nonhomologous end-joining repair (NHEJ) > LIG4-XRCC4 ligase complex (1)

DNA damage response > DNA repair mechanisms > nonhomologous end-joining repair (NHEJ) > Ku70-Ku80 helicase complex (2):
Gasu_28150, Gasu_12600

DNA damage response > DNA repair mechanisms > nonhomologous end-joining repair (NHEJ) > LIG4-XRCC4 ligase complex (1):
- Gasu_38930 (DNA ligase 4)
